NAD Metabolism in Clostridium puniceum DSM 2619
Subsystem of EMBL GEMs Clostridium puniceum DSM 2619, a genome-scale metabolic model of Clostridium puniceum DSM 2619. It holds 3 reactions and 3 genes.
The model file names no subsystems; reactions are grouped by the subsystem or pathway that their identifiers have in BiGG, VMH, KEGG or MetaCyc, so a group may be only a fragment of its pathway.

1. Nicotinate-mononucleotide adenylyltransferase, EC 6.3.5.1
   ATP + Deamino-NAD+ + L-Glutamine + H2O => AMP + L-Glutamate + H+ + NAD+ + Diphosphate  (cytosol)
   Genes: WP_077848953.1

2. Nicotinamide ribonucleotide phosphohydrolase, EC 3.1.3.5
   H2O + NMN => Phosphate + N Ribosylnicotinamide C11H15N2O5  (cytosol)

3. Purine nucleoside phosphorylase, EC 2.4.2.1
   Phosphate + N Ribosylnicotinamide C11H15N2O5 <=> H+ + Nicotinamide + Alpha-D-Ribose 1-phosphate  (cytosol)
   Genes: WP_077846959.1 or WP_077846981.1

Genes: WP_077848953.1, WP_077846959.1, WP_077846981.1